Cysteine biosynthesis in Bdellovibrio bacteriovorus HD100

Genome GCF_000196175.1 (Bdellovibrionota); 2 of 8 orthologous groups present.

- CysE, Serine acetyltransferase (COG1045; EC 2.3.1.30): BD_RS14270 (WP_011165480.1, 168 aa)
- CysK, Cysteine synthase (COG0031; EC 2.5.1.47): BD_RS07790 (WP_011164181.1, 329 aa), BD_RS07955 (WP_231839324.1, 335 aa), BD_RS17365 (WP_011166099.1, 348 aa)
Not found in this genome: CysN (COG2895), MET3 (COG2046), CysC (COG0529), CysH (COG0175), CysJ (COG0369), CysI (COG0155)
